Phytohormone action > auxin > transport > polar auxin transport > auxin transporter (PIN)
Oryza alta, MapMan bin assignment (PLAZA 5.0)

Identifier: 11.2.4.1.1
Parent bin: Phytohormone action > auxin > transport > polar auxin transport

Genes assigned to this bin (29):
GWHGAZTO096050 GWHGAZTO057872 GWHGAZTO013585 GWHGAZTO057085 GWHGAZTO020739 GWHGAZTO049456 GWHGAZTO004064 GWHGAZTO037686 GWHGAZTO015257 GWHGAZTO020740 GWHGAZTO086526 GWHGAZTO036342 GWHGAZTO037685 GWHGAZTO004716 GWHGAZTO005538 GWHGAZTO039940 GWHGAZTO065523 GWHGAZTO072363 GWHGAZTO098604 GWHGAZTO062546 GWHGAZTO006657 GWHGAZTO058968 GWHGAZTO015261 GWHGAZTO010333 GWHGAZTO056409
GWHGAZTO088717 GWHGAZTO085238 GWHGAZTO057870 GWHGAZTO052194
